One subsystem of Pcoprophilum (Penicillium-GEMs), a genome-scale metabolic model of Penicillium coprophilum: 3 reactions and 3 genes.
The model file names no subsystems; reactions are grouped by the subsystem or pathway that their identifiers have in BiGG, VMH, KEGG or MetaCyc, so a group may be only a fragment of its pathway.

1. nicotinamide-beta-riboside hydrolase
   H2O + 1-(beta-D ribofuranosyl)nicotinamide → D-ribofuranose + H+ + nicotinamide  (CCO-CYTOSOL)
   Genes: PENSP1T00000008514

2. no name RXN-8442
   nicotinate + D-ribulose 1-phosphate + H+ → beta-D-ribosylnicotinate + phosphate  (CCO-CYTOSOL)
   Genes: PENSP1T00000000869

3. no name ENZRXN-19862
   ATP + beta-D-ribosylnicotinate → beta-nicotinate D-ribonucleotide + H+ + ADP  (CCO-CYTOSOL)
   Genes: PENSP1T00000004437

Subsystem: pyridine nucleotide cycling (plants)